A KEGG organism pathway
Organism: Cariama cristata (Red-legged seriema) (Eukaryotes > Animals > Birds > Cariamiformes)
Projected from a reference pathway through KEGG orthologs, so not all of it need apply to this organism.

Genes:
- XRCC6 (104167525): X-ray repair cross-complementing protein 6 [K10884]
- XRCC5 (104168343): X-ray repair cross-complementing protein 5 [K10885]
- DCLRE1C (104165622): protein artemis [K10887; EC 3.1.-.-]
- PRKDC (104163073): DNA-dependent protein kinase catalytic subunit [K06642; EC 2.7.11.1]
- POLL (104160650): DNA polymerase lambda [K03512; EC 2.7.7.7, 4.2.99.-]
- DNTT (104157951): DNA nucleotidylexotransferase [K00977; EC 2.7.7.31]
- LIG4 (104165113): DNA ligase 4 [K10777; EC 6.5.1.1]
- RAD50 (104165683): DNA repair protein RAD50 [K10866; EC 3.6.-.-]
- MRE11 (104165063): double-strand break repair protein MRE11A [K10865]
- FEN1 (104159624): flap endonuclease 1 [K04799; EC 3.1.-.-]

The pathway described above: Non-homologous end-joining - Cariama cristata (Red-legged seriema)
KEGG pathway ccri03450
Class: Genetic Information Processing > Replication and repair
